Organism: Spirodela polyrhiza
Source: MapMan bin assignment (PLAZA 5.0)

Basal factor (1):
Spipo11G0007400

Initiation factor (1):
Spipo2G0102300

Initiation factor (2):
Spipo15G0048500, Spipo15G0048600

CCG-interacting transcriptional regulator (1):
Spipo3G0112100

TFIf basal factor heterodimer (2):
Spipo15G0012000, Spipo2G0033600

Termination factor (1):
Spipo5G0076100

MapMan bin: RNA biosynthesis > RNA polymerase I-dependent transcription
Identifier: 15.2
Parent bin: RNA biosynthesis
Child terms with annotated genes: RNA biosynthesis > RNA polymerase I-dependent transcription > basal transcription factor (TFIa/RRN3) (1); RNA biosynthesis > RNA polymerase I-dependent transcription > transcription initiation factor (BRP1) (1); RNA biosynthesis > RNA polymerase I-dependent transcription > transcription initiation factor (CCG/MEE12) (2); RNA biosynthesis > RNA polymerase I-dependent transcription > CCG-interacting transcriptional regulator (CBP) (1); RNA biosynthesis > RNA polymerase I-dependent transcription > TFIf basal transcription factor heterodimer (2); RNA biosynthesis > RNA polymerase I-dependent transcription > transcription termination factor (TTF1) (1)
